Organism: Aegilops tauschii
Source: MapMan bin assignment (PLAZA 5.0)

Transport protein (2):
AET2Gv20051700, AET4Gv20456300

MapMan bin: Coenzyme metabolism > iron-sulfur cluster assembly machinery > mitochondrial ISC system > export machinery
Identifier: 7.11.2.3
Parent bin: Coenzyme metabolism > iron-sulfur cluster assembly machinery > mitochondrial ISC system
Child terms with annotated genes: Coenzyme metabolism > iron-sulfur cluster assembly machinery > mitochondrial ISC system > export machinery > transport protein (ATM) (2)
